Organism: Brassica napus
Source: MapMan bin assignment (PLAZA 5.0)

ARF-GTPase (42):
A01p06520 A01p23030 A02p16550 A03p25870 A04p00630 A04p19160 A04p34820 A05p00670 A05p44060 A06p26260 A07p05300 A07p13880 A07p31070 A07p36870 A08p11340 A08p28150 A09p17500 A09p41170 A09p56120 A10p22290 A10p24000 BNapus_Darmor_BZH_scaffold_78p00010 C01p07190 C01p28660 C02p07190
C02p27720 C03p30830 C04p00770 C04p30720 C04p54540 C04p72590 C05p22790 C05p63680 C06p36110 C06p44340 C07p08450 C07p20430 C08p21930 C08p39050 C09p21810 C09p60110 C09p62470

ARF-GTPase guanyl-nucleotide exchange (16):
BNapus_Darmor_BZH_scaffold_146p00040, A07p20020, A10p20100, C01p03530, A01p03180, C06p18560, C09p56570, C04p31720, C08p53970, C05p11740, C04p45930, A06p09980, A04p12250, A06p26630, C03p67850, A04p01370

ARF-GTPase activation (53):
C02p61800, A06p28680, A10p24900, C01p11720, C03p24340, C05p09230, C07p30050, C09p44650, A03p30300, A10p11610, C03p06800, C07p51100, A02p41890, C02p17150, C03p06790, A04p28670, C09p63770, C03p17180, C09p32390, A03p52670, A05p08430, A03p20710, C04p10440, A09p25460, A03p50820,
C03p36570, A06p07640, C09p21340, C04p38840, C03p83480, A03p14700, A01p09940, A06p05630, C04p64160, C03p65120, C03p06950, C07p49210, C05p48730, A01p12510, A03p35560, A04p26760, A05p32190, C01p15100, C01p46560, C08p28990, A02p10400, A09p17190, A06p45700, A09p46670, A03p05920,
C05p06780, A08p15230, A04p05920

MapMan bin: Vesicle trafficking > post-Golgi trafficking > coat protein recruiting
Identifier: 22.3.2
Parent bin: Vesicle trafficking > post-Golgi trafficking
Child terms with annotated genes: Vesicle trafficking > post-Golgi trafficking > coat protein recruiting > ARF-GTPase (42); Vesicle trafficking > post-Golgi trafficking > coat protein recruiting > ARF-GTPase guanyl-nucleotide exchange (16); Vesicle trafficking > post-Golgi trafficking > coat protein recruiting > ARF-GTPase activation (53)
